Pathway: O-Antigen nucleotide sugar biosynthesis - Neisseria perflava
KEGG pathway npf00541
Organism: Neisseria perflava (Prokaryotes > Bacteria > Betaproteobacteria > Neisseria)
Derived from the reference map by orthology, which does not show that the pathway is active here.
Class: Metabolism > Glycan biosynthesis and metabolism

The O-antigen is a repetitive glycan polymer with a repeat unit of two to six sugar residues, and comprises the outermost and immunogenic domain of the lipopolysaccharide (map00540). Most of the sugar residues are derived from nucleotide sugars and the genes for their biosynthesis seem to be well conserved among Gram-negative bacterial species. They include UDP-sugars synthesized from Glc-1P via UDP-Glc or from GlcNAc-1P via UDP-GlcNAc, GDP-sugars synthesized from Fru-6P via GDP-Man, and dTDP-sugars and CDP-sugars synthesized from Glc-1P via dTDP-Glc and CDP-Glc, respectively. CMP-sugars are also synthesized from UDP-GlcNAc. The O-antigen nucleotide sugar biosynthesis genes often form gene clusters with glycosyltransferase genes and other processing genes such as for translocation and polymerization.

ADP-LDmanHep biosynthesis, sedoheptulose-7P => ADP-LDmanHep (module M00064, complete in this genome)
1. Sedoheptulose 7-phosphate <=> D-glycero-beta-D-manno-Heptose 7-phosphate (R05645, EC 5.3.1.28). Catalysed by D-sedoheptulose 7-phosphate isomerase: LPB400_00570.
2. D-glycero-beta-D-manno-Heptose 7-phosphate => D-glycero-beta-D-manno-Heptose 1,7-bisphosphate. ATP + D-glycero-beta-D-manno-Heptose 7-phosphate <=> ADP + D-glycero-beta-D-manno-Heptose 1,7-bisphosphate (R05646, EC 2.7.1.167). Catalysed by D-glycero-beta-D-manno-heptose-7-phosphate kinase: rfaE1 (LPB400_05365).
3. D-glycero-beta-D-manno-Heptose 1,7-bisphosphate => D-glycero-beta-D-manno-Heptose 1-phosphate. D-glycero-beta-D-manno-Heptose 1,7-bisphosphate + H2O <=> D-glycero-beta-D-manno-Heptose 1-phosphate + Orthophosphate (R05647, EC 3.1.3.82). Catalysed by D-glycero-D-manno-heptose 1,7-bisphosphate phosphatase: gmhB (LPB400_00290).
4. D-glycero-beta-D-manno-Heptose 1-phosphate => ADP-D-glycero-beta-D-manno-heptose. ATP + D-glycero-beta-D-manno-Heptose 1-phosphate <=> Diphosphate + ADP-D-glycero-beta-D-manno-heptose (R05644, EC 2.7.7.70). Catalysed by D-glycero-beta-D-manno-heptose 1-phosphate adenylyltransferase: rfaE2 (LPB400_00245).
5. ADP-D-glycero-beta-D-manno-heptose <=> ADP-L-glycero-beta-D-manno-heptose (R05176, EC 5.1.3.20). Catalysed by ADP-L-glycero-D-manno-heptose 6-epimerase: rfaD (LPB400_05370).

CMP-KDO biosynthesis, ribulose-5P => CMP-KDO (module M00063, complete in this genome)
1. D-Ribulose 5-phosphate <=> D-Arabinose 5-phosphate. D-Arabinose 5-phosphate <=> D-Ribulose 5-phosphate (R01530, EC 5.3.1.13). Catalysed by arabinose-5-phosphate isomerase: LPB400_03260.
2. D-Arabinose 5-phosphate => 3-Deoxy-D-manno-octulosonate 8-phosphate. 3-Deoxy-D-manno-octulosonate 8-phosphate + Orthophosphate <=> Phosphoenolpyruvate + D-Arabinose 5-phosphate + H2O (R03254, EC 2.5.1.55). Catalysed by 2-dehydro-3-deoxyphosphooctonate aldolase (KDO 8-P synthase): kdsA (LPB400_07995).
3. 3-Deoxy-D-manno-octulosonate 8-phosphate => 3-Deoxy-D-manno-octulosonate. 3-Deoxy-D-manno-octulosonate 8-phosphate + H2O <=> 3-Deoxy-D-manno-octulosonate + Orthophosphate (R03350, EC 3.1.3.45). Catalysed by 3-deoxy-D-manno-octulosonate 8-phosphate phosphatase (KDO 8-P phosphatase): LPB400_03265.
4. 3-Deoxy-D-manno-octulosonate => CMP-3-deoxy-D-manno-octulosonate. CTP + 3-Deoxy-D-manno-octulosonate <=> Diphosphate + CMP-3-deoxy-D-manno-octulosonate (R03351, EC 2.7.7.38). Catalysed by 3-deoxy-manno-octulosonate cytidylyltransferase (CMP-KDO synthetase): kdsB (LPB400_05340).

dTDP-L-Rha biosynthesis, Glc-1P => dTDP-L-Rha (module M00793, complete in this genome)
1. D-Glucose 1-phosphate => dTDP-glucose. dTTP + D-Glucose 1-phosphate <=> Diphosphate + dTDP-glucose (R02328, EC 2.7.7.24). Catalysed by glucose-1-phosphate thymidylyltransferase: rfbA (LPB400_02340).
2. dTDP-glucose => dTDP-4-oxo-6-deoxy-D-glucose. dTDP-glucose <=> dTDP-4-oxo-6-deoxy-D-glucose + H2O (R06513, EC 4.2.1.46). Catalysed by dTDP-glucose 4,6-dehydratase: rffG (LPB400_02345).
3. dTDP-4-oxo-6-deoxy-D-glucose <=> dTDP-4-dehydro-beta-L-rhamnose (R06514, EC 5.1.3.13). Catalysed by dTDP-4-dehydrorhamnose 3,5-epimerase: rfbC (LPB400_02335).
4. dTDP-4-dehydro-beta-L-rhamnose => dTDP-L-rhamnose. dTDP-L-rhamnose + NADP+ <=> dTDP-4-dehydro-beta-L-rhamnose + NADPH + H+ (R02777, EC 1.1.1.133). Catalysed by dTDP-4-dehydrorhamnose reductase: rfbD (LPB400_07755).

GDP-DDmanHep biosynthesis, sedoheptulose-7P => GDP-DDmanHep (module M01028, partly present)
1. Sedoheptulose 7-phosphate <=> D-glycero-alpha-D-manno-Heptose 7-phosphate (R09769, EC 5.3.1.28). Catalysed by D-sedoheptulose 7-phosphate isomerase: LPB400_00570.
2. D-glycero-alpha-D-manno-Heptose 7-phosphate => D-glycero-alpha-D-manno-Heptose 1,7-bisphosphate. Reaction R09770. No gene is listed for this step.
3. D-glycero-alpha-D-manno-Heptose 1,7-bisphosphate => D-glycero-alpha-D-manno-Heptose 1-phosphate. D-glycero-alpha-D-manno-Heptose 1,7-bisphosphate + H2O <=> D-glycero-alpha-D-manno-Heptose 1-phosphate + Orthophosphate (R09771, EC 3.1.3.83). Catalysed by D-glycero-D-manno-heptose 1,7-bisphosphate phosphatase: gmhB.
4. D-glycero-alpha-D-manno-Heptose 1-phosphate => GDP-D-glycero-alpha-D-manno-heptose. Reaction R09772. No gene is listed for this step.

Further reactions
* UDP-N-acetyl-alpha-D-glucosamine => UDP-2-acetamido-4-dehydro-2,6-dideoxyglucose. UDP-N-acetyl-alpha-D-glucosamine <=> UDP-2-acetamido-4-dehydro-2,6-dideoxyglucose + H2O (R10266, EC 4.2.1.135). Catalysed by UDP-N-acetylglucosamine 4,6-dehydratase: LPB400_10730.
* CDP-4-dehydro-6-deoxy-D-glucose => CDP-4-dehydro-3,6-dideoxy-D-glucose. CDP-4-dehydro-3,6-dideoxy-D-glucose + NAD+ + H2O <=> CDP-4-dehydro-6-deoxy-D-glucose + NADH + H+ (R03391, EC 1.17.1.1). Catalysed by CDP-4-dehydro-6-deoxyglucose reductase, E3: LPB400_08600.
* CDP-4-dehydro-6-deoxy-D-glucose => CDP-4-dehydro-3,6-dideoxy-D-glucose. CDP-4-dehydro-3,6-dideoxy-D-glucose + NADP+ + H2O <=> CDP-4-dehydro-6-deoxy-D-glucose + NADPH + H+ (R03392, EC 1.17.1.1). Catalysed by CDP-4-dehydro-6-deoxyglucose reductase, E3: LPB400_08600.
* UDP-N-acetyl-alpha-D-glucosamine => UDP-N-acetyl-2-amino-2-deoxy-D-glucuronate. UDP-N-acetyl-alpha-D-glucosamine + 2 NAD+ + H2O <=> UDP-N-acetyl-2-amino-2-deoxy-D-glucuronate + 2 NADH + 2 H+ (R00421, EC 1.1.1.136). Catalysed by UDP-N-acetyl-D-glucosamine dehydrogenase: LPB400_10680.
* D-Glucose 1-phosphate <=> UDP-glucose. UTP + D-Glucose 1-phosphate <=> Diphosphate + UDP-glucose (R00289, EC 2.7.7.9). Catalysed by UTP--glucose-1-phosphate uridylyltransferase: galU (LPB400_08695).
* N-Acetyl-alpha-D-glucosamine 1-phosphate => UDP-N-acetyl-alpha-D-glucosamine. UTP + N-Acetyl-alpha-D-glucosamine 1-phosphate <=> Diphosphate + UDP-N-acetyl-alpha-D-glucosamine (R00416, EC 2.7.7.23). Catalysed by bifunctional UDP-N-acetylglucosamine pyrophosphorylase / glucosamine-1-phosphate N-acetyltransferase: glmU (LPB400_01620).

Compounds on the reference map, across all species
UDP-glucose; UDP-N-acetyl-alpha-D-glucosamine; UDP-alpha-D-galactose; D-Fructose 6-phosphate; GDP-mannose; D-Glucose 1-phosphate; CMP-N-acetylneuraminate; UDP-glucuronate; UDP-N-acetyl-D-galactosamine; N-Acetylneuraminate; D-Mannose 6-phosphate; GDP-L-fucose; CDP-glucose; UDP-D-galacturonate; D-Mannose 1-phosphate; N-Acetyl-D-mannosamine; dTDP-4-dehydro-beta-L-rhamnose; dTDP-glucose; UDP-N-acetyl-D-mannosamine; CDP-4-dehydro-6-deoxy-D-glucose; GDP-4-dehydro-6-deoxy-D-mannose; CDP-abequose; UDP-L-iduronate; GDP-6-deoxy-D-talose; GDP-6-deoxy-D-mannose; dTDP-6-deoxy-beta-L-talose; dTDP-L-rhamnose; CDP-3,6-dideoxy-D-glucose; CDP-3,6-dideoxy-D-mannose; UDP-alpha-D-galactofuranose; dTDP-4-amino-4,6-dideoxy-D-glucose; CDP-4-dehydro-3,6-dideoxy-D-glucose; dTDP-4-amino-4,6-dideoxy-D-galactose; N-Acetyl-alpha-D-glucosamine 1-phosphate; UDP-N-acetyl-2-amino-2-deoxy-D-glucuronate; UDP-2-acetamido-4-dehydro-2,6-dideoxyglucose; UDP-2-acetamido-4-amino-2,4,6-trideoxy-alpha-D-glucose; dTDP-4-acetamido-4,6-dideoxy-D-glucose; UDP-N-acetyl-D-mannosaminouronate; dTDP-D-fucose; dTDP-4-oxo-6-deoxy-D-glucose; dTDP-3-oxo-6-deoxy-D-glucose; dTDP-3-amino-3,6-dideoxy-D-glucose; UDP-N-acetyl-D-galactosaminuronic acid; CDP-4-dehydro-3,6-dideoxy-D-glucose epimer; CDP-ascarylose; UDP-2,3-diacetamido-2,3-dideoxy-alpha-D-glucuronate; UDP-2,3-diacetamido-2,3-dideoxy-alpha-D-mannuronate; UDP-2-acetamido-2,6-dideoxy-beta-L-arabino-hexos-4-ulose; dTDP-3-amino-3,6-dideoxy-alpha-D-galactopyranose; dTDP-3-dehydro-6-deoxy-alpha-D-galactopyranose; UDP-4-amino-4,6-dideoxy-N-acetyl-beta-L-altrosamine; UDP-2,4-bis(acetamido)-2,4,6-trideoxy-beta-L-altropyranose; 2,4-Bis(acetamido)-2,4,6-trideoxy-beta-L-altropyranose; Pseudaminic acid; CMP-pseudaminic acid; dTDP-3-acetamido-3,6-dideoxy-alpha-D-galactopyranose; UDP-2-acetamido-3-amino-2,3-dideoxy-alpha-D-glucuronate; UDP-2-acetamido-2-deoxy-alpha-D-ribo-hex-3-uluronate; dTDP-4-acetamido-4,6-dideoxy-alpha-D-galactose; GDP-4-dehydro-3,6-dideoxy-alpha-D-mannose; GDP-beta-L-colitose; GDP-4-amino-4,6-dideoxy-alpha-D-mannose; GDP-4-acetamido-4,6-dideoxy-alpha-D-mannose; dTDP-alpha-D-fucofuranose; UDP-2-acetamido-2,6-dideoxy-beta-L-talose; UDP-2-acetamido-2,6-dideoxy-beta-L-lyxo-4-hexulose; UDP-N-acetyl-beta-L-fucosamine; UDP-2-acetamido-2-deoxy-alpha-D-galacturonamide; UDP-2,3-dideoxy-2-acetamido-3-acetamidino-alpha-D-mannuronic acid; UDP-2-acetamido-4-(D-alanylamino)-2,4,6-trideoxy-alpha-D-glucopyranose; UDP-2-acetamido-4-(D-alanylamino)-2,4,6-trideoxy-alpha-D-mannopyranose; 2-Acetamido-4-(D-alanylamino)-2,4,6-trideoxy-D-mannopyranose; 5-N-Acetyl-7-N-(D-alanyl)-legionaminic acid; CMP-5-N-acetyl-7-N-(D-alanyl)-legionaminic acid; UDP-2,4-diacetamido-2,4,6-trideoxy-beta-L-idose; UDP-2,4-diacetamido-2,4,6-trideoxy-beta-L-gulose; 2,4-Diacetamido-2,4,6-trideoxy-beta-L-gulose; 5,7-Diacetamido-3,5,7,9-tetradeoxy-L-glycero-D-galacto-non-2-ulosonic acid; CMP-5,7-diacetamido-3,5,7,9-tetradeoxy-L-glycero-D-galacto-non-2-ulosonic acid; dTDP-3-acetamido-3,6-dideoxy-alpha-D-glucose; UDP-2-acetamido-2,6-dideoxy-beta-L-mannose; UDP-2-acetamido-2,6-dideoxy-beta-L-glucose; UDP-2-acetamido-2,6-dideoxy-alpha-D-galactose; UDP-2-acetamido-2,6-dideoxy-alpha-D-glucose; UDP-2,6-dideoxy-2-acetamidino-beta-L-galactose; UDP-4-amino-4,6-dideoxy-N-acetyl-beta-L-idosamine; GDP-N-formyl-alpha-D-perosamine; UDP-2-acetamido-4-amino-2,4,6-trideoxy-D-galactose; UDP-2-acetamido-2-deoxy-L-altruronic acid

Modules complete in this genome
* CMP-KDO biosynthesis, ribulose-5P => CMP-KDO (M00063)
* ADP-LDmanHep biosynthesis, sedoheptulose-7P => ADP-LDmanHep (M00064)
* dTDP-L-Rha biosynthesis, Glc-1P => dTDP-L-Rha (M00793)

Related pathways
* Amino sugar and nucleotide sugar metabolism
